Organism: Ostreococcus lucimarinus
Source: MapMan bin assignment (Mercator4 X4, Ensembl Plants 39)

Ubiquitylated cargo adaptors (1):
OSTLU_24632

Deubiquitination (1):
- OSTLU_39182 (predicted protein)

Retromer complex (4):
OSTLU_35422, OSTLU_27578, OSTLU_37043, OSTLU_6250

MapMan bin: Vesicle trafficking > endomembrane trafficking > protein recycling
Identifier: 22.6.5
Parent bin: Vesicle trafficking > endomembrane trafficking
Child terms with annotated genes: Vesicle trafficking > endomembrane trafficking > protein recycling > ubiquitylated cargo adaptors (1); Vesicle trafficking > endomembrane trafficking > protein recycling > deubiquitination (1); Vesicle trafficking > endomembrane trafficking > protein recycling > Retromer protein recycling complex (4)
